Glyma.02G126100 targets
Glycine max, PlantRegMap

Method: promoter motif matches that lie in conserved elements or pass the FunTFBS conservation filter

Targets with a functional binding site (FunTFBS) (112):
Glyma.08G330800, Glyma.17G223300, Glyma.02G013700, Glyma.19G242100, Glyma.02G254400, Glyma.13G254500, Glyma.05G183400, Glyma.10G269400, Glyma.07G197100, Glyma.19G066800, Glyma.05G235400, Glyma.13G238500, Glyma.05G027600, Glyma.15G159400, Glyma.09G258900, Glyma.07G213000, Glyma.08G161500, Glyma.11G236700, Glyma.05G025900, Glyma.07G098200, Glyma.12G212000, Glyma.13G323900, Glyma.18G020300, Glyma.07G136500, Glyma.03G223900,
Glyma.08G141200, Glyma.02G246300, Glyma.14G041100, Glyma.06G119500, Glyma.05G025000, Glyma.15G266300, Glyma.03G257600, Glyma.17G064100, Glyma.02G132500, Glyma.14G063900, Glyma.06G114800, Glyma.08G236000, Glyma.17G074500, Glyma.15G060200, Glyma.16G205100, Glyma.07G031700, Glyma.14G083000, Glyma.13G024100, Glyma.15G265400, Glyma.12G047300, Glyma.10G014400, Glyma.07G060400, Glyma.06G151500, Glyma.03G261500, Glyma.04G169400,
Glyma.10G243800, Glyma.08G292800, Glyma.07G143100, Glyma.18G075600, Glyma.08G025700, Glyma.05G219400, Glyma.12G065400, Glyma.04G243800, Glyma.10G248000, Glyma.11G037700, Glyma.19G180900, Glyma.09G199300, Glyma.10G027200, Glyma.12G074500, Glyma.01G023000, Glyma.03G223000, Glyma.11G216300, Glyma.05G244100, Glyma.10G198500, Glyma.18G015500, Glyma.12G065100, Glyma.20G150600, Glyma.12G005200, Glyma.19G210000, Glyma.07G218400,
Glyma.18G040200, Glyma.14G090500, Glyma.06G015700, Glyma.13G334400, Glyma.02G108600, Glyma.15G043200, Glyma.08G220000, Glyma.02G274900, Glyma.08G309900, Glyma.16G128400, Glyma.19G037300, Glyma.04G217200, Glyma.06G142900, Glyma.17G021800, Glyma.07G060500, Glyma.20G146100, Glyma.02G245100, Glyma.03G108200, Glyma.20G121700, Glyma.11G082200, Glyma.10G091000, Glyma.17G102200, Glyma.12G212100, Glyma.06G132100, Glyma.17G203400,
Glyma.01G161600, Glyma.07G049400, Glyma.16G131000, Glyma.04G246600, Glyma.18G147200, Glyma.17G195900, Glyma.13G279000, Glyma.04G104600, Glyma.18G297100, Glyma.02G145100, Glyma.13G331000, Glyma.01G049400

Targets with a motif in a conserved element (432):
Glyma.04G168300, Glyma.01G115100, Glyma.17G100200, Glyma.10G248500, Glyma.12G090100, Glyma.04G089000, Glyma.14G121900, Glyma.13G048400, Glyma.17G008800, Glyma.U033600, Glyma.10G012600, Glyma.14G136800, Glyma.18G096700, Glyma.07G153100, Glyma.06G290000, Glyma.12G221700, Glyma.04G238100, Glyma.01G068000, Glyma.11G175200, Glyma.18G118200, Glyma.17G084000, Glyma.18G184000, Glyma.07G031200, Glyma.02G067900, Glyma.08G268600,
Glyma.20G068200, Glyma.02G057800, Glyma.11G156100, Glyma.20G211200, Glyma.02G261700, Glyma.05G081900, Glyma.11G061600, Glyma.02G212600, Glyma.10G145500, Glyma.06G295500, Glyma.02G190800, Glyma.07G127700, Glyma.10G002100, Glyma.19G002700, Glyma.13G289800, Glyma.06G196200, Glyma.17G090400, Glyma.06G177300, Glyma.17G220600, Glyma.04G203300, Glyma.15G223300, Glyma.18G190000, Glyma.08G188000, Glyma.15G256500, Glyma.09G102000,
Glyma.12G017200, Glyma.05G230700, Glyma.19G134400, Glyma.14G153000, Glyma.02G012300, Glyma.19G131400, Glyma.09G168300, Glyma.07G133800, Glyma.17G126700, Glyma.02G012100, Glyma.15G107900, Glyma.07G265200, Glyma.07G110400, Glyma.19G173400, Glyma.U017300, Glyma.12G060200, Glyma.18G280700, Glyma.06G142500, Glyma.08G032400, Glyma.08G300500, Glyma.13G260000, Glyma.02G155900, Glyma.13G315900, Glyma.11G162300, Glyma.18G210500,
Glyma.17G104200, Glyma.13G215400, Glyma.08G227700, Glyma.08G216700, Glyma.13G063800, Glyma.05G120100, Glyma.16G003300, Glyma.14G056200, Glyma.13G035100, Glyma.04G063300, Glyma.17G176600, Glyma.16G116300, Glyma.05G219600, Glyma.05G101300, Glyma.13G280000, Glyma.11G141800, Glyma.15G111000, Glyma.20G035200, Glyma.05G032400, Glyma.18G040900, Glyma.07G021300, Glyma.07G240000, Glyma.08G056100, Glyma.19G013300, Glyma.17G033400,
Glyma.08G205500, Glyma.18G174500, Glyma.01G230900, Glyma.08G329100, Glyma.13G321300, Glyma.19G182800, Glyma.10G180600, Glyma.17G036200, Glyma.11G039400, Glyma.19G243000, Glyma.11G089600, Glyma.U038900, Glyma.18G012000, Glyma.16G211500, Glyma.09G006600, Glyma.19G079900, Glyma.04G240300, Glyma.08G199300, Glyma.03G113100, Glyma.01G137700, Glyma.02G279300, Glyma.20G211800, Glyma.07G139400, Glyma.05G147100, Glyma.08G170400,
Glyma.15G177000, Glyma.09G004400, Glyma.09G198300, Glyma.13G106000, Glyma.02G245000, Glyma.04G228300, Glyma.17G242100, Glyma.06G123100, Glyma.09G074700, Glyma.01G231100, Glyma.10G179100, Glyma.18G040800, Glyma.11G140600, Glyma.04G177800, Glyma.17G107000, Glyma.06G118700, Glyma.07G249000, Glyma.05G133500, Glyma.18G282300, Glyma.07G212400, Glyma.18G206600, Glyma.07G230500, Glyma.10G023100, Glyma.13G332600, Glyma.16G001400,
Glyma.20G069700, Glyma.10G127000, Glyma.04G238200, Glyma.18G021500, Glyma.01G133400, Glyma.17G174900, Glyma.08G323200, Glyma.04G222800, Glyma.01G203100, Glyma.17G143400, Glyma.03G050100, Glyma.13G211000, Glyma.14G215200, Glyma.07G025700, Glyma.18G205800, Glyma.13G152300, Glyma.12G065200, Glyma.07G211400, Glyma.01G216400, Glyma.17G165300, Glyma.15G111400, Glyma.05G143500, Glyma.03G133100, Glyma.12G066800, Glyma.03G096800,
Glyma.13G193800, Glyma.12G006500, Glyma.12G179300, Glyma.08G018500, Glyma.15G071800, Glyma.07G049000, Glyma.06G136600, Glyma.13G031300, Glyma.04G213000, Glyma.14G102000, Glyma.06G114700, Glyma.17G258900, Glyma.14G062000, Glyma.10G243500, Glyma.18G258800, Glyma.07G107600, Glyma.12G205700, Glyma.11G068000, Glyma.10G067500, Glyma.06G109500, Glyma.15G232200, Glyma.U034500, Glyma.17G199500, Glyma.07G217700, Glyma.04G164300,
Glyma.14G219900, Glyma.05G123300, Glyma.05G241600, Glyma.03G218400, Glyma.03G242800, Glyma.16G119300, Glyma.13G241700, Glyma.13G281300, Glyma.05G117700, Glyma.13G327900, Glyma.11G042500, Glyma.16G029000, Glyma.04G051400, Glyma.14G162100, Glyma.12G122700, Glyma.16G005200, Glyma.08G256400, Glyma.16G017600, Glyma.08G157400, Glyma.02G013900, Glyma.19G214500, Glyma.20G011000, Glyma.06G123300, Glyma.03G017100, Glyma.02G219400,
Glyma.03G068100, Glyma.03G083000, Glyma.12G143800, Glyma.15G080300, Glyma.01G115900, Glyma.08G021900, Glyma.17G151800, Glyma.18G148900, Glyma.08G099900, Glyma.13G267600, Glyma.13G332500, Glyma.18G186200, Glyma.18G043200, Glyma.13G240100, Glyma.01G175700, Glyma.19G192100, Glyma.04G170900, Glyma.11G209100, Glyma.17G101000, Glyma.10G074200, Glyma.16G055200, Glyma.01G228300, Glyma.20G197800, Glyma.01G009300, Glyma.08G358300,
Glyma.18G175300, Glyma.08G257900, Glyma.12G066700, Glyma.08G246400, Glyma.04G146900, Glyma.13G305400, Glyma.13G204800, Glyma.15G196600, Glyma.01G199400, Glyma.03G212400, Glyma.17G102800, Glyma.13G047400, Glyma.11G141600, Glyma.13G306600, Glyma.05G044200, Glyma.03G137900, Glyma.05G024500, Glyma.08G021200, Glyma.05G027300, Glyma.06G283400, Glyma.19G215200, Glyma.03G060300, Glyma.08G204800, Glyma.03G128900, Glyma.11G182500,
Glyma.09G134700, Glyma.02G001700, Glyma.20G050100, Glyma.14G035400, Glyma.19G194700, Glyma.18G263000, Glyma.12G210700, Glyma.09G154700, Glyma.12G151300, Glyma.17G162500, Glyma.10G134100, Glyma.10G102200, Glyma.09G069000, Glyma.18G183300, Glyma.02G150900, Glyma.07G092700, Glyma.16G096700, Glyma.02G287300, Glyma.16G052000, Glyma.09G183500, Glyma.07G092200, Glyma.08G078300, Glyma.04G195900, Glyma.13G253400, Glyma.12G030400,
Glyma.14G215100, Glyma.11G026500, Glyma.11G011000, Glyma.09G083700, Glyma.12G221400, Glyma.03G073800, Glyma.20G150700, Glyma.12G179100, Glyma.20G128300, Glyma.20G144400, Glyma.01G116800, Glyma.06G006000, Glyma.03G032400, Glyma.13G223700, Glyma.03G129800, Glyma.15G061500, Glyma.13G118300, Glyma.06G076200, Glyma.08G132700, Glyma.02G131800, Glyma.12G170100, Glyma.12G220000, Glyma.04G166300, Glyma.20G230600, Glyma.10G000200,
Glyma.12G038600, Glyma.02G094400, Glyma.06G013600, Glyma.16G055400, Glyma.14G100500, Glyma.13G008400, Glyma.09G080400, Glyma.01G045100, Glyma.02G301400, Glyma.17G100100, Glyma.02G123700, Glyma.05G244700, Glyma.02G306800, Glyma.15G221600, Glyma.15G252800, Glyma.02G144200, Glyma.18G287300, Glyma.02G087000, Glyma.15G268800, Glyma.02G257900, Glyma.14G102200, Glyma.15G088300, Glyma.13G003100, Glyma.01G205600, Glyma.06G275400,
Glyma.10G155300, Glyma.09G271200, Glyma.13G010100, Glyma.14G196800, Glyma.05G200600, Glyma.05G026700, Glyma.15G254000, Glyma.17G223200, Glyma.15G201900, Glyma.04G247900, Glyma.16G037500, Glyma.16G217700, Glyma.09G189700, Glyma.15G175700, Glyma.06G055500, Glyma.13G321600, Glyma.11G143400, Glyma.16G098700, Glyma.04G020300, Glyma.13G246100, Glyma.10G048100, Glyma.12G064000, Glyma.03G103000, Glyma.10G275700, Glyma.17G076300,
Glyma.16G035700, Glyma.02G308800, Glyma.14G082100, Glyma.04G080000, Glyma.13G132100, Glyma.07G254800, Glyma.15G131900, Glyma.09G025700, Glyma.06G084300, Glyma.05G224500, Glyma.13G135900, Glyma.03G191400, Glyma.12G064100, Glyma.19G044400, Glyma.13G231000, Glyma.12G195900, Glyma.06G194000, Glyma.13G201500, Glyma.04G056400, Glyma.12G130000, Glyma.06G187100, Glyma.11G235400, Glyma.17G243100, Glyma.15G097700, Glyma.08G088000,
Glyma.12G110000, Glyma.09G218800, Glyma.07G152800, Glyma.17G178800, Glyma.04G070800, Glyma.14G189600, Glyma.04G013300, Glyma.09G235600, Glyma.04G010100, Glyma.12G033700, Glyma.06G237200, Glyma.19G247400, Glyma.20G144800, Glyma.12G030500, Glyma.13G090700, Glyma.01G222700, Glyma.09G190600, Glyma.09G041500, Glyma.01G010300, Glyma.12G017300, Glyma.17G083100, Glyma.07G156200, Glyma.07G229600, Glyma.02G203200, Glyma.15G074800,
Glyma.20G191600, Glyma.08G025900, Glyma.16G140100, Glyma.03G167600, Glyma.13G179200, Glyma.12G082400, Glyma.04G112800
